Organism: Brucella oryzae. Proteins placed by automatic annotation (unreviewed entries).

Sub-pathway: L-homocysteine from O-succinyl-L-homoserine
Step 1 of 1. Genes: metZ (C3731_13325, A0A2S7IYS7)
  O-succinyl-L-homoserine + hydrogen sulfide = L-homocysteine + succinate [RHEA:27826]

Sub-pathway: L-homoserine from L-aspartate
Step 1 of 3: aspartate kinase (EC 2.7.2.4). Genes: C3731_06845 (A0A2S7J1C7)
  L-aspartate + ATP = 4-phospho-L-aspartate + ADP [RHEA:23776]
Step 2 of 3: aspartate-semialdehyde dehydrogenase (EC 1.2.1.11). Genes: asd (C3731_20975, A0A2S7IUI8)
  L-aspartate 4-semialdehyde + phosphate + NADP(+) = 4-phospho-L-aspartate + NADPH + H(+) [RHEA:24284]

Sub-pathway: L-methionine from L-homocysteine (MetH route)
Step 1 of 1: methionine synthase (EC 2.1.1.13). Genes: C3731_18340 (A0A2S7IVG7)
  (6S)-5-methyl-5,6,7,8-tetrahydrofolate + L-homocysteine = (6S)-5,6,7,8-tetrahydrofolate + L-methionine [RHEA:11172]

Sub-pathway: O-acetyl-L-homoserine from L-homoserine
Step 1 of 1: homoserine O-acetyltransferase (EC 2.3.1.31). Genes: metAA (C3731_04355, A0A2S7J3K9)
  L-homoserine + acetyl-CoA = O-acetyl-L-homoserine + CoA [RHEA:13701]

Not placed at a step:
Other members. Genes: C3731_11660 (A0A2S7IZA1)

Pathway: L-methionine biosynthesis via de novo pathway (amino-acid biosynthesis) in Brucella oryzae.
